# Nicotinate and nicotinamide metabolism - Saccharothrix hoggarensis
KEGG pathway shog00760
Organism: Saccharothrix hoggarensis (Prokaryotes > Bacteria > Actinomycetota > Saccharothrix)
Genes are placed on KEGG's reference pathway by orthology. The organism may not use every step.
Only part of this genome's gene assignments is listed here.
Class: Metabolism > Metabolism of cofactors and vitamins

[Reactions]
- Iminoaspartate => Quinolinate. Quinolinate + 2 H2O + Orthophosphate <=> Iminoaspartate + Glycerone phosphate (R04292, EC 2.5.1.72). Catalysed by quinolinate synthase: nadA (ACRAKH_26840).
